Triacylglycerol biosynthesis in Nocardioides aurantiacus

Class: Glycerolipid metabolism. Proteins placed by automatic annotation (unreviewed entries).

Member: diacylglycerol O-acyltransferase (EC 2.3.1.20). Genes: EDD33_1089 (A0A3N2CRS2), EDD33_1309 (A0A3N2CSG7), EDD33_1852 (A0A3N2CTZ9), EDD33_2390 (A0A3N2CVE5)
  an acyl-CoA + a 1,2-diacyl-sn-glycerol = a triacyl-sn-glycerol + CoA [RHEA:10868]
